A KEGG organism pathway
Organism: Gracilibacillus salinarum (Prokaryotes > Bacteria > Bacilli > Gracilibacillus)
The steps and any description are KEGG's general ones. This genome's genes are matched to them by orthology.

[Reactions]
- 3-Oxohexanoyl-CoA <=> Butanoyl-CoA + Acetyl-CoA. Acetyl-CoA + Butanoyl-CoA <=> CoA + 3-Oxohexanoyl-CoA (R01177, EC 2.3.1.9). Catalysed by acetyl-CoA C-acetyltransferase: MUN87_17745.
- Acetoacetyl-CoA <=> Acetyl-CoA. 2 Acetyl-CoA <=> CoA + Acetoacetyl-CoA (R00238, EC 2.3.1.9). Catalysed by acetyl-CoA C-acetyltransferase: MUN87_17745.
- Aldehyde <=> Fatty acid. Aldehyde + NAD+ + H2O <=> Fatty acid + NADH + H+ (R00631, EC 1.2.1.3). Catalysed by aldehyde dehydrogenase (NAD+): MUN87_08155, MUN87_00180.

The pathway described above: Fatty acid degradation - Gracilibacillus salinarum
KEGG pathway gsm00071
Class: Metabolism > Lipid metabolism
